A KEGG organism pathway
Organism: Acidocella sp. MX-AZ03 (Prokaryotes > Bacteria > Alphaproteobacteria > Acidocella)
Genes are placed on KEGG's reference pathway by orthology. The organism may not use every step.

[Reactions]
* L-Methionine => S-Adenosyl-L-methionine. Orthophosphate + Diphosphate + S-Adenosyl-L-methionine <=> ATP + L-Methionine + H2O (R00177, EC 2.5.1.6). Catalysed by S-adenosylmethionine synthetase: metK (GT370_02295).
* 3-Dehydroshikimate => 3,5-Dehydroshikimate. 3-Dehydroshikimate + NADP+ <=> 3,5-Dehydroshikimate + NADPH + H+ (R12885, EC 1.1.1.25). Catalysed by shikimate dehydrogenase: GT370_17135.

This pathway is Biosynthesis of various plant secondary metabolites - Acidocella sp. MX-AZ03.
KEGG pathway acim00999
Class: Metabolism > Biosynthesis of other secondary metabolites
